7,8-dihydroneopterin triphosphate biosynthesis in Sinorhizobium saheli

Class: Cofactor biosynthesis. Proteins placed by automatic annotation (unreviewed entries).

Sub-pathway: 7,8-dihydroneopterin triphosphate from GTP
Step 1 of 1: GTP cyclohydrolase I (EC 3.5.4.16). Genes: folE (ATB98_26840, A0A178YET6)
  GTP + H2O = 7,8-dihydroneopterin 3'-triphosphate + formate + H(+) [RHEA:17473]
